Pathway: Toll-like receptor signaling pathway - Miniopterus natalensis (Natal long-fingered bat)
KEGG pathway mna04620
Organism: Miniopterus natalensis (Natal long-fingered bat) (Eukaryotes > Animals > Mammals > Chiroptera)
Projected from a reference pathway through KEGG orthologs, so not all of it need apply to this organism.
Class: Organismal Systems > Immune system

Specific families of pattern recognition receptors are responsible for detecting microbial pathogens and generating innate immune responses. Toll-like receptors (TLRs) are membrane-bound receptors identified as homologs of Toll in Drosophila. Mammalian TLRs are expressed on innate immune cells, such as macrophages and dendritic cells, and respond to the membrane components of Gram-positive or Gram-negative bacteria. Pathogen recognition by TLRs provokes rapid activation of innate immunity by inducing production of proinflammatory cytokines and upregulation of costimulatory molecules. TLR signaling pathways are separated into two groups: a MyD88-dependent pathway that leads to the production of proinflammatory cytokines with quick activation of NF-{kappa}B and MAPK, and a MyD88-independent pathway associated with the induction of IFN-beta and IFN-inducible genes, and maturation of dendritic cells with slow activation of NF-{kappa}B and MAPK.

[Interactions and regulation (reference wiring, genes placed by orthology)]
* TLR1 binds TLR2.
* TLR2 activates RAC1 and the complex of MYD88 + TOLLIP + TIRAP.
* RAC1 activates PIK3CB group (PIK3CB, PIK3CD, PIK3CA, PIK3R3, PIK3R1, PIK3R2).
* PIK3CB group indirectly activates AKT3/AKT2/AKT1.
* AKT3/AKT2/AKT1 indirectly activates NFKB1/RELA.
* NFKB1/RELA induces expression of TNF, IL1B, IL6, IL12A/IL12B, CXCL8, CCL5, 107528826 [CCL3]/107528847 [CCL3] and CCL4.
* LY96 binds TLR4.
* TLR4 activates MYD88 and TICAM2.
* TICAM2 activates TICAM1.
* TICAM1 activates TRAF3 and the complex of TRAF6 + RIPK1.
* The complex of TRAF6 + RIPK1 activates MAP3K7.
* MAP3K7 activates IKBKB, MAP2K3/MAP2K6 and MAP2K4/MAP2K7 by phosphorylation.
* IKBKB phosphorylates NFKBIA.
* NFKBIA inhibits NFKB1/RELA.
* MAP2K4/MAP2K7 phosphorylates MAPK8/MAPK9/MAPK10.
* MAPK8/MAPK9/MAPK10 phosphorylates FOS/JUN.
* FOS/JUN induces expression of TNF, IL1B, IL6, IL12A/IL12B, CXCL8, CCL5, 107528826 [CCL3]/107528847 [CCL3] and CCL4.
* MAP2K3/MAP2K6 phosphorylates MAPK12 group (MAPK12, MAPK11, MAPK13, MAPK14).
* MAPK12 group activates FOS/JUN.
* TRAF3 activates the complex of TBK1 + IKBKE.
* The complex of TBK1 + IKBKE activates IRF7 and IRF3 by phosphorylation.
* IRF7 induces expression of IFNB1.
* IRF3 induces expression of CD40, CD80, CD86, IFNB1, CXCL10, CXCL11 and CXCL9.
* MYD88 activates the complex of IRAK1 + IRAK4 and FADD.
* FADD activates CASP8.
* The complex of IRAK1 + IRAK4 activates TRAF6.
* TRAF6 activates MAP3K7 and IRF5.
* IRF5 induces expression of TNF, IL1B, IL6, IL12A/IL12B, CXCL8, CCL5, 107528826 [CCL3]/107528847 [CCL3] and IFNB1.
* IRF5 is linked to CCL4 (relation type not given).
* TLR6 binds TLR2.
* CD14 activates TLR4.
* The complex of MYD88 + TIRAP activates TRAF6.
* TAB1 binds TAB2 and MAP3K7.
* The complex of IKBKB + CHUK + IKBKG activates NFKB1.
* TLR5 activates MYD88.
* RIPK1 inhibits TRAF6.
* MAP3K8 inhibits NFKB1.
* MAP3K8 phosphorylates MAP2K1/MAP2K2.
* MAP2K1/MAP2K2 phosphorylates MAPK1/MAPK3.
* MAPK1/MAPK3 activates FOS/JUN.
* TLR9 activates MYD88.
* MYD88 activates IRAK1.
* FAM149A activates TICAM1.
* TLR7/TLR8 binds MYD88.
* IRAK4 binds TRAF6.
* IRAK4 activates IRAK1 by phosphorylation.
* IRAK1 activates IRF7 by phosphorylation.
* TRAF6 activates IRF7 by phosphorylation.
* SPP1 activates IRF7.
* CHUK phosphorylates IRF7.
* IFNB1 activates IFNAR1.
* IFNAR1 activates JAK1 and TYK2.
* TYK2 activates the complex of IRF9 + STAT2 + STAT1.
* The complex of IRF9 + STAT2 + STAT1 induces expression of CXCL10 and CXCL11.
* JAK1 activates the complex of IRF9 + STAT2 + STAT1.
* STAT1 induces expression of CXCL9.

[Genes]
* IKBKB (107523913): inhibitor of nuclear factor kappa-B kinase subunit beta isoform X1 [K07209; EC 2.7.11.10]
* MYD88 (107524328): myeloid differentiation primary response protein MyD88 [K04729]
* MAP3K8 (107524427): mitogen-activated protein kinase kinase kinase 8 [K04415; EC 2.7.11.25]
* TLR2 (107525584): toll-like receptor 2 [K10159]
* TICAM1 (107525658): TIR domain-containing adapter molecule 1 [K05842]
* MAP2K2 (107525695): dual specificity mitogen-activated protein kinase kinase 2 [K04369; EC 2.7.12.2]
* NFKBIA (107526117): NF-kappa-B inhibitor alpha [K04734]
* PIK3R3 (107526728): phosphatidylinositol 3-kinase regulatory subunit gamma [K02649]
* TBK1 (107527094): serine/threonine-protein kinase TBK1 isoform X1 [K05410; EC 2.7.11.10]
* CD80 (107527336): T-lymphocyte activation antigen CD80 [K05412]
* CD86 (107527343): T-lymphocyte activation antigen CD86 [K05413]
* MAPK8 (107527953): mitogen-activated protein kinase 8 isoform X1 [K04440; EC 2.7.11.24]
* IRAK4 (107528202): interleukin-1 receptor-associated kinase 4 isoform X1 [K04733; EC 2.7.11.1]
* AKT3 (107528331): RAC-gamma serine/threonine-protein kinase isoform X1 [K04456; EC 2.7.11.1]
* MAP2K6 (107528394): dual specificity mitogen-activated protein kinase kinase 6 isoform X1 [K04433; EC 2.7.12.2]
* MAPK9 (107528432): mitogen-activated protein kinase 9 isoform X1 [K04440; EC 2.7.11.24]
* IL1B (107528631): interleukin-1 beta [K04519]
* 107528826: C-C motif chemokine 3-like 1 [K05408]
* 107528847: C-C motif chemokine 3 [K05408]
* CCL4 (107528848): C-C motif chemokine 4 [K12964]
* CCL5 (107528872): C-C motif chemokine 5 [K12499]
* TLR9 (107529144): toll-like receptor 9 [K10161]
* PIK3R1 (107529317): phosphatidylinositol 3-kinase regulatory subunit alpha isoform X1 [K02649]
* TLR8 (107529490): toll-like receptor 8 [K10170]
* MAP2K7 (107529906): dual specificity mitogen-activated protein kinase kinase 7 isoform X1 [K04431; EC 2.7.12.2]
* MAPK1 (107530451): mitogen-activated protein kinase 1 [K04371; EC 2.7.11.24]
* TIRAP (107530599): toll/interleukin-1 receptor domain-containing adapter protein [K05403]
* CD40 (107530873): tumor necrosis factor receptor superfamily member 5 isoform X1 [K03160]
* TAB1 (107531263): TGF-beta-activated kinase 1 and MAP3K7-binding protein 1 isoform X1 [K04403]
* IFNB1 (107531433): interferon beta [K05415]
* IRF9 (107531724): interferon regulatory factor 9 isoform X1 [K04693]
* IRF3 (107531880): interferon regulatory factor 3 [K05411]
* TRAF6 (107531990): TNF receptor-associated factor 6 [K03175; EC 2.3.2.27]
* TLR1 (107532143): toll-like receptor 1 [K05398]
* TLR6 (107532159): toll-like receptor 6 [K10169]
* PIK3CB (107532628): phosphatidylinositol 4,5-bisphosphate 3-kinase catalytic subunit beta isoform isoform X1 [K00922; EC 2.7.1.153]
* CXCL11 (107532974): C-X-C motif chemokine 11 [K12672]
* CXCL10 (107532975): C-X-C motif chemokine 10 [K12671]
* CXCL9 (107532976): C-X-C motif chemokine 9 [K05416]
* TYK2 (107533300): non-receptor tyrosine-protein kinase TYK2 [K11219; EC 2.7.10.2]
* MAP3K7 (107533446): mitogen-activated protein kinase kinase kinase 7 isoform X1 [K04427; EC 2.7.11.25]
* RELA (107533544): transcription factor p65 [K04735]
* JAK1 (107533604): tyrosine-protein kinase JAK1 [K11217; EC 2.7.10.2]
* MAP2K1 (107533801): dual specificity mitogen-activated protein kinase kinase 1 [K04368; EC 2.7.12.2]
* FOS (107533821): LOW QUALITY PROTEIN: proto-oncogene c-Fos [K04379]
* CASP8 (107533931): caspase-8 [K04398; EC 3.4.22.61]
* AKT2 (107534199): RAC-beta serine/threonine-protein kinase isoform X1 [K04456; EC 2.7.11.1]
* CXCL8 (107534494): interleukin-8 [K10030]
* PIK3R2 (107535325): phosphatidylinositol 3-kinase regulatory subunit beta [K02649]
* FAM149A (107535753): toll-like receptor 3 isoform X1 [K05401]
* MAPK12 (107536041): mitogen-activated protein kinase 12 [K04441; EC 2.7.11.24]
* MAPK11 (107536051): mitogen-activated protein kinase 11 [K04441; EC 2.7.11.24]
* JUN (107536966): transcription factor AP-1 [K04448]
* SPP1 (107537117): osteopontin [K06250]
* MAPK10 (107537133): mitogen-activated protein kinase 10 isoform X1 [K04440; EC 2.7.11.24]
* IRF5 (107537322): interferon regulatory factor 5 [K09446]
* IFNAR1 (107537477): interferon alpha/beta receptor 1 [K05130]
* RAC1 (107537599): LOW QUALITY PROTEIN: ras-related C3 botulinum toxin substrate 1 [K04392]
* TLR4 (107537636): toll-like receptor 4 [K10160]
* IL12B (107537877): interleukin-12 subunit beta [K05425]
* CD14 (107537994): monocyte differentiation antigen CD14 [K04391]
* PIK3CD (107538463): phosphatidylinositol 4,5-bisphosphate 3-kinase catalytic subunit delta isoform [K00922; EC 2.7.1.153]
* TRAF3 (107538601): TNF receptor-associated factor 3 [K03174]
* IRAK1 (107538794): interleukin-1 receptor-associated kinase 1 [K04730; EC 2.7.11.1]
* IKBKE (107538891): inhibitor of nuclear factor kappa-B kinase subunit epsilon [K07211; EC 2.7.11.10]
* TNF (107538974): tumor necrosis factor [K03156]
* CTSK (107539127): cathepsin K [K01371; EC 3.4.22.38]
* TLR7 (107539214): toll-like receptor 7 [K05404]
* IL12A (107539273): interleukin-12 subunit alpha [K05406]
* LY96 (107539504): lymphocyte antigen 96 isoform X1 [K05400]
* IL6 (107540295): interleukin-6 [K05405]
* STAT1 (107540521): signal transducer and activator of transcription 1-alpha/beta isoform X1 [K11220]
* PIK3CA (107541106): phosphatidylinositol 4,5-bisphosphate 3-kinase catalytic subunit alpha isoform [K00922; EC 2.7.1.153]
* MAPK3 (107541504): LOW QUALITY PROTEIN: mitogen-activated protein kinase 3 [K04371; EC 2.7.11.24]
* LBP (107542152): lipopolysaccharide-binding protein [K05399]
* FADD (107542171): FAS-associated death domain protein [K02373]
* MAP2K3 (107542219): dual specificity mitogen-activated protein kinase kinase 3 [K04432; EC 2.7.12.2]
* IRF7 (107542325): interferon regulatory factor 7 [K09447]
* AKT1 (107542383): RAC-alpha serine/threonine-protein kinase [K04456; EC 2.7.11.1]
* CHUK (107542599): inhibitor of nuclear factor kappa-B kinase subunit alpha isoform X1 [K04467; EC 2.7.11.10]
* RIPK1 (107542939): receptor-interacting serine/threonine-protein kinase 1 [K02861; EC 2.7.11.1]
* TLR5 (107543589): toll-like receptor 5 isoform X1 [K10168]
* TOLLIP (107543664): toll-interacting protein [K05402]
* IKBKG (107544156): NF-kappa-B essential modulator [K07210]
* MAP2K4 (107544551): dual specificity mitogen-activated protein kinase kinase 4 [K04430; EC 2.7.12.2]
* NFKB1 (107545508): nuclear factor NF-kappa-B p105 subunit isoform X1 [K02580]
* MAPK13 (107545565): mitogen-activated protein kinase 13 [K04441; EC 2.7.11.24]
* MAPK14 (107545613): mitogen-activated protein kinase 14 isoform X1 [K04441; EC 2.7.11.24]
* TAB2 (107545742): TGF-beta-activated kinase 1 and MAP3K7-binding protein 2 [K04404]
* STAT2 (107546189): signal transducer and activator of transcription 2 [K11221]
* TICAM2 (107546513): TIR domain-containing adapter molecule 2 [K05409]

[Related pathways]
* MAPK signaling pathway; Cytokine-cytokine receptor interaction; NF-kappa B signaling pathway; Ubiquitin mediated proteolysis; PI3K-Akt signaling pathway; Apoptosis; Complement and coagulation cascades; JAK-STAT signaling pathway
